Organism: Fluviibacter phosphoraccumulans ICHIAU1, genome GCF_009938305.1 (Betaproteobacteria); 8 of 12 orthologous groups of one pathway present.

- AtpA, FoF1-type ATP synthase, alpha subunit (COG0056; EC 7.1.2.2): ICHIAU1_RS02760 (WP_162048813.1, 512 aa)
- AtpD, FoF1-type ATP synthase, beta subunit (COG0055; EC 7.1.2.2): ICHIAU1_RS02770 (WP_162048811.1, 467 aa)
- AtpG, FoF1-type ATP synthase, gamma subunit (COG0224; EC 7.1.2.2): ICHIAU1_RS02765 (WP_162048812.1, 287 aa)
- AtpH, FoF1-type ATP synthase, delta subunit (COG0712; EC 7.1.2.2): ICHIAU1_RS02755 (WP_162048814.1, 178 aa)
- AtpC, FoF1-type ATP synthase, epsilon subunit (COG0355; EC 7.1.2.2): ICHIAU1_RS02775 (WP_162048810.1, 139 aa)
- AtpB, FoF1-type ATP synthase, membrane subunit a (COG0356; EC 7.1.2.2): ICHIAU1_RS02740 (WP_162048817.1, 297 aa)
- AtpF, FoF1-type ATP synthase, membrane subunit b or b' (COG0711; EC 7.1.2.2): ICHIAU1_RS02750 (WP_162048815.1, 156 aa)
- AtpE, FoF1-type ATP synthase, membrane subunit c/Archaeal/vacuolar-type H+-ATPase, subunit K (COG0636; EC 7.1.2.2): ICHIAU1_RS02745 (WP_162048816.1, 82 aa)
Not found in this genome: AtpI (COG3312), AtpZ (COG5336), Atp1 (COG5756), AtpR (COG5757)

Pathway or system: FoF1-type ATP synthase.
